Metabolism of xenobiotics by cytochrome P450 in Elizabethkingia meningoseptica
Subsystem of 238.47 (emmamglass/ProbioticsAndWomensHealth), a genome-scale metabolic model of Elizabethkingia meningoseptica. It holds 20 reactions and 8 genes.
The model file names no subsystems; reactions are grouped by the subsystem or pathway that their identifiers have in BiGG, VMH, KEGG or MetaCyc, so a group may be only a fragment of its pathway.
Identifiers like hya:HY04AAS1_1631 are KEGG genes, often of other species, which seem to stand in for this genome's matching genes.

- Chloral hydrate + NADH + H+ <=> Trichloroethanol + H2O + NAD in the cytosol. Trichloroethanol:NAD+ oxidoreductase (EC 1.1.1.1), encoded by hya:HY04AAS1_1631 or paej:H70737_30070 or bcr:BCAH187_A3528 or bcer:BCK_17725 or clac:EG342_11865 or emg:BBD33_07585.
- 2,3-Epoxyaflatoxin B1 + GSH <=> Aflatoxin B1exo-8,9-epoxide-GSH in the cytosol. glutathione-S-transferase (EC 2.5.1.18), encoded by hsi:BOX17_13615 or mrm:A7982_02346.
- 2,2-Dichlorooxirane + GSH <=> 2-(S-Glutathionyl)acetyl chloride + H+ + Cl- in the cytosol. 1,1-Dichloroethylene-Epoxide:Glutathione S-(Chloroepoxyethyl)Transferase [2-(S-Glutathionyl)Acetyl-Chloride-Forming] (EC 2.5.1.18), encoded by hsi:BOX17_13615 or mrm:A7982_02346.
- TCE + GSH <=> DCVG + H+ + Cl- in the cytosol. Trichloroethene:Glutathione S-(1,2-Dichlorovinyl)Transferase (EC 2.5.1.18), encoded by hsi:BOX17_13615 or mrm:A7982_02346.
- GSH + 2-(S-Glutathionyl)acetyl chloride <=> 2-(S-Glutathionyl)acetyl glutathione + H+ + Cl- in the cytosol. 2-(S-Glutathionyl)Acetyl-Chloride:Glutathione 2-(S-Glutathionyl)Acetyltransferase (EC 2.5.1.18), encoded by hsi:BOX17_13615 or mrm:A7982_02346.
- Chloroacetyl chloride + GSH <=> S-(2-Chloroacetyl)glutathione + H+ + Cl- in the cytosol. Chloroacetyl-Chloride:Glutathione S-Chloroacetyltransferase (EC 2.5.1.18), encoded by hsi:BOX17_13615 or mrm:A7982_02346.
- 1-Nitronaphthalene-5,6-oxide + GSH <=> 1-Nitro-5-hydroxy-6-glutathionyl-5,6-dihydronaphthalene in the cytosol. 1-Nitro-5-Hydroxy-6-Glutathionyl-5,6-Dihydronaphthalene Glutathione-Lyase (Epoxide-Forming) (EC 2.5.1.18), encoded by hsi:BOX17_13615 or mrm:A7982_02346.
- 1-Nitronaphthalene-7,8-oxide + GSH <=> 1-Nitro-7-hydroxy-8-glutathionyl-7,8-dihydronaphthalene in the cytosol. 1-Nitro-7-Hydroxy-8-Glutathionyl-7,8-Dihydronaphthalene Glutathione-Lyase (Epoxide-Forming) (EC 2.5.1.18), encoded by hsi:BOX17_13615 or mrm:A7982_02346.
- Bromobenzene-2,3-oxide + GSH <=> 2,3-Dihydro-2-S-glutathionyl-3-hydroxy bromobenzene in the cytosol. 2,3-Dihydro-2-S-Glutathionyl-3-Hydroxy Bromobenzene Glutathione-Lyase (Epoxide-Forming) (EC 2.5.1.18), encoded by hsi:BOX17_13615 or mrm:A7982_02346.
- Benzo[a]pyrene-cis-7,8-dihydrodiol + GSH <=> 7,8-Dihydro-7-hydroxy-8-S-glutathionyl-benzo[a]pyrene + H2O in the cytosol. 7,8-dihydro-7-hydroxy-8-S-glutathionyl-benzo[a]pyrene hydrolase (EC 2.5.1.18), encoded by hsi:BOX17_13615 or mrm:A7982_02346.
- (1S,2R)-Naphthalene epoxide + GSH <=> (1S)-Hydroxy-(2S)-glutathionyl-1,2-dihydronaphthalene in the cytosol. (1S)-Hydroxy-(2S)-Glutathionyl-1,2-Dihydronaphthalene Glutathione-Lyase (Epoxide-Forming) (EC 2.5.1.18), encoded by hsi:BOX17_13615 or mrm:A7982_02346.
- 2,2-Dichloroacetaldehyde + GSH <=> S-(2,2-Dichloro-1-hydroxy)ethyl glutathione in the cytosol. S-(2,2-Dichloro-1-Hydroxy)Ethyl-Glutathione 2,2-Dichloroacetaldehyde-Lyase (Glutathione-Forming) (EC 2.5.1.18), encoded by hsi:BOX17_13615 or mrm:A7982_02346.
- Benzo[a]pyrene-4,5-oxide + GSH <=> 4,5-Dihydro-4-hydroxy-5-S-glutathionyl-benzo[a]pyrene in the cytosol. 4,5-Dihydro-4-Hydroxy-5-S-Glutathionyl-Benzo[A]Pyrene Glutathione-Lyase (Epoxide-Forming) (EC 2.5.1.18), encoded by hsi:BOX17_13615 or mrm:A7982_02346.
- 2-Bromoacetaldehyde + GSH <=> HBr + S-(Formylmethyl)glutathione + H+ in the cytosol. 2-Bromoacetaldehyde:Glutathione S-(Formylmethyl)Transferase (EC 2.5.1.18), encoded by hsi:BOX17_13615 or mrm:A7982_02346.
- 1,2-Dibromoethane + GSH <=> Glutathione episulfonium ion + H+ + 2 HBr in the cytosol. 1,2-Dibromoethane:Glutathione Ethylenetransferase (EC 2.5.1.18), encoded by hsi:BOX17_13615 or mrm:A7982_02346.
- GSH + (1S,2R)-Naphthalene epoxide <=> (1R)-Glutathionyl-(2R)-hydroxy-1,2-dihydronaphthalene in the cytosol. (1R)-Glutathionyl-(2R)-Hydroxy-1,2-Dihydronaphthalene Glutathione-Lyase (Epoxide-Forming) (EC 2.5.1.18), encoded by hsi:BOX17_13615 or mrm:A7982_02346.
- Bromobenzene-3,4-oxide + GSH <=> 3,4-Dihydro-3-hydroxy-4-S-glutathionyl bromobenzene in the cytosol. 3,4-Dihydro-3-Hydroxy-4-S-Glutathionyl Bromobenzene Glutathione-Lyase (Epoxide-Forming) (EC 2.5.1.18), encoded by hsi:BOX17_13615 or mrm:A7982_02346.
- GSH + 1-Nitronaphthalene-5,6-oxide <=> 1-Nitro-5-glutathionyl-6-hydroxy-5,6-dihydronaphthalene in the cytosol. 1-Nitro-5-Glutathionyl-6-Hydroxy-5,6-Dihydronaphthalene Glutathione-Lyase (Epoxide-Forming) (EC 2.5.1.18), encoded by hsi:BOX17_13615 or mrm:A7982_02346.
- (1R,2S)-Naphthalene epoxide + GSH <=> (1R)-Hydroxy-(2R)-glutathionyl-1,2-dihydronaphthalene in the cytosol. (1R)-Hydroxy-(2R)-Glutathionyl-1,2-Dihydronaphthalene Glutathione-Lyase (Epoxide-Forming) (EC 2.5.1.18), encoded by hsi:BOX17_13615 or mrm:A7982_02346.
- GSH + 1-Nitronaphthalene-7,8-oxide <=> 1-Nitro-7-glutathionyl-8-hydroxy-7,8-dihydronaphthalene in the cytosol. 1-Nitro-7-Glutathionyl-8-Hydroxy-7,8-Dihydronaphthalene Glutathione-Lyase (Epoxide-Forming) (EC 2.5.1.18), encoded by hsi:BOX17_13615 or mrm:A7982_02346.

Genes: hya:HY04AAS1_1631, paej:H70737_30070, bcr:BCAH187_A3528, bcer:BCK_17725, clac:EG342_11865, emg:BBD33_07585, hsi:BOX17_13615, mrm:A7982_02346